CTP biosynthesis via de novo pathway in Heliomicrobium modesticaldum Ice1

Class: Pyrimidine metabolism. Proteins placed by automatic annotation (unreviewed entries).

Sub-pathway: UDP from UMP (UMPK route)
Step 1 of 1: UMP kinase (EC 2.7.4.22). Genes: pyrH (HM1_2258, B0THD9)
  UMP + ATP = UDP + ADP [RHEA:24400]

Sub-pathway: CTP from UDP
Step 2 of 2: CTP synthase (glutamine hydrolyzing) (EC 6.3.4.2). Genes: pyrG (HM1_1068, B0TI86)
  UTP + L-glutamine + ATP + H2O = CTP + L-glutamate + ADP + phosphate + 2 H(+) [RHEA:26426]
  UTP + NH4(+) + ATP = CTP + ADP + phosphate + 2 H(+) [RHEA:16597]
  L-glutamine + H2O = L-glutamate + NH4(+) [RHEA:15889]
